A KEGG organism pathway
Organism: Cronobacter condimenti (Prokaryotes > Bacteria > Enterobacteria > Cronobacter)
The steps and any description are KEGG's general ones. This genome's genes are matched to them by orthology.

## Genes
AFK62_20485: arginase [K01476; EC 3.5.3.1]
AFK62_06025: ornithine decarboxylase [K01581; EC 4.1.1.17]
AFK62_16915: ornithine decarboxylase [K01581; EC 4.1.1.17]

The pathway described above: Efferocytosis - Cronobacter condimenti
KEGG pathway ccon04148
Class: Cellular Processes > Transport and catabolism
